A KEGG organism pathway
Organism: Clostridium gelidum (Prokaryotes > Bacteria > Clostridia > Clostridium)
Derived from the reference map by orthology, which does not show that the pathway is active here.

## Reactions
- Anthraniloyl-CoA => 2-Methylquinolin-4-ol. Anthraniloyl-CoA + 2 Malonyl-CoA <=> 2-Methylquinolin-4-ol + 3 CO2 + 3 CoA (R12049, EC 2.3.1.-). Catalysed by acyl carrier protein: acp (psyc5s11_41290), acpP (psyc5s11_43390).
- Phosphoenolpyruvate <=> 3-Phosphonopyruvate (R00661, EC 5.4.2.9). Catalysed by phosphoenolpyruvate phosphomutase / 2-hydroxyethylphosphonate cytidylyltransferase: psyc5s11_47370.
- 3-Phosphonopyruvate => Phosphonoacetaldehyde. 3-Phosphonopyruvate <=> Phosphonoacetaldehyde + CO2 (R04053, EC 4.1.1.82). Catalysed by phosphonopyruvate decarboxylase: psyc5s11_47360.
- 2-Hydroxyethylphosphonate => Cytidine 5'-{[hydroxy(2-hydroxyethyl)phosphonoyl]phosphate}. 2-Hydroxyethylphosphonate + CTP <=> Cytidine 5'-{[hydroxy(2-hydroxyethyl)phosphonoyl]phosphate} + Diphosphate (R12498, EC 2.7.7.104). Catalysed by phosphoenolpyruvate phosphomutase / 2-hydroxyethylphosphonate cytidylyltransferase: psyc5s11_47370.

Name of this pathway: Biosynthesis of various antibiotics - Clostridium gelidum
KEGG pathway cgel00998
Class: Metabolism > Biosynthesis of other secondary metabolites
